Vang0974s00030 targets
Vigna angularis, PlantRegMap

Method: promoter motif matches that lie in conserved elements or pass the FunTFBS conservation filter

Targets with a functional binding site (FunTFBS) (17):
Vang0022ss03270, Vang0062ss00680, Vang01g07050, Vang02g02760, Vang0308s00020, Vang0337s00240, Vang0395s00060, Vang03g05620, Vang03g05770, Vang03g06100, Vang03g10310, Vang04g14630, Vang0582s00080, Vang05g08150, Vang08g06750, Vang09g04820, Vang11g18030

Targets with a motif in a conserved element (55):
Vang06g11020, Vang06g17090, Vang03g07650, Vang06g25970, Vang05g07220, Vang11g15730, Vang0004ss00640, Vang05g02260, Vang04g01950, Vang0164s00250, Vang10g02940, Vang05g02310, Vang0002ss00940, Vang0726s00030, Vang10g05060, Vang01g03310, Vang0051s00280, Vang05g03740, Vang03g00410, Vang06g21780, Vang06g19020, Vang0110s00320, Vang0335s00080, Vang10g03450, Vang05g00760,
Vang0173s00320, Vang0069ss01870, Vang11g00310, Vang0032ss00900, Vang01g00980, Vang06g04660, Vang0004ss00870, Vang01g18170, Vang02g07710, Vang0021ss02370, Vang03g15440, Vang04g05640, Vang0395s00090, Vang05g04470, Vang01g17190, Vang11g09490, Vang10g04510, Vang03g02310, Vang11g10620, Vang0570s00090, Vang0038s00590, Vang04g15920, Vang04g03950, Vang0335s00060, Vang0041ss00290,
Vang0038s00490, Vang0543s00070, Vang05g01820, Vang02g01330, Vang0032ss00920
